DTDP-L-rhamnose biosynthesis in Nesterenkonia aurantiaca

Class: Carbohydrate biosynthesis. Proteins placed by automatic annotation (unreviewed entries).

Other members. Genes: EV640_11330 (A0A4R7FVF8)
